MapMan bin: Protein translocation > chloroplast > inner envelope TIC translocation system > AAA-ATPase motor complex
Species: Lolium perenne
Database: MapMan bin assignment (PLAZA 5.0)
Identifier: 23.1.3.4
Parent bin: Protein translocation > chloroplast > inner envelope TIC translocation system
Child terms with annotated genes: Protein translocation > chloroplast > inner envelope TIC translocation system > AAA-ATPase motor complex > FtsH12-FtsHi subcomplex (1); Protein translocation > chloroplast > inner envelope TIC translocation system > AAA-ATPase motor complex > malate dehydrogenase component (1)

Protein translocation > chloroplast > inner envelope TIC translocation system > AAA-ATPase motor complex > FtsH12-FtsHi subcomplex (1):
- V3.Lp_chr2_0G15508

Protein translocation > chloroplast > inner envelope TIC translocation system > AAA-ATPase motor complex > malate dehydrogenase component (1):
V3.Lp_chr7_0.1G5486
